Path2Models BMID000000141255: Primary bile acid biosynthesis
Organism: Xenopus tropicalis
42 reactions and 21 genes.
The model assigns no subsystems; reactions are grouped by the KEGG pathway of their KEGG reaction, so a group may be only a fragment of its pathway. Arrows are two-way because the pipeline did not curate directions.

1. 3alpha,7alpha,12alpha-trihydroxy-5beta-cholestan-26-oyl-CoA 25-epimerase, EC 5.1.99.4
   (25R)-3alpha,7alpha,12alpha-trihydroxy-5beta-cholestan-26-oyl-CoA(4-) <-> (25S)-3α,7α,12α-trihydroxy-5β-cholestanoyl-CoA  (intracellular)
   Genes: amacr

2. (25S)-3alpha,7alpha,12alpha-trihydroxy-5beta-cholestan-26-oyl-CoA:acceptor 24,25-oxidoreductase, EC 1.17.99.-, 1.17.99.3
   AH2 + (24E)-3alpha,7alpha,12alpha-trihydroxy-5beta-cholest-24-en-26-oyl-CoA <-> (25S)-3α,7α,12α-trihydroxy-5β-cholestanoyl-CoA + an oxidized electron acceptor  (intracellular)
   Genes: acox2

3. cholesterol,hydrogen-donor:oxygen oxidoreductase (25-hydroxylating), EC 1.14.99.38
   H2O + 25-hydroxycholesterol + an oxidized electron acceptor <-> cholesterol + AH2 + dioxygen  (intracellular)
   Genes: ch25h or LOC100497262

4. (25S)-3alpha,7alpha-dihydroxy-5beta-cholestanoyl-CoA:acceptor 24,25-oxidoreductase, EC 1.17.99.3
   AH2 + (24E)-3α,7α-dihydroxy-5β-cholest-24-enoyl-CoA <-> (25S)-3α,7α-dihydroxy-5β-cholestanoyl-CoA + an oxidized electron acceptor  (intracellular)
   Genes: acox2

5. 3alpha,7alpha-dihydroxy-5beta-cholestanoyl-CoA 25-epimerase, EC 5.1.99.4
   (25R)-3alpha,7alpha-dihydroxy-5beta-cholestan-26-oyl-CoA(4-) <-> (25S)-3α,7α-dihydroxy-5β-cholestanoyl-CoA  (intracellular)
   Genes: amacr

6. cholesterol,NADPH:oxygen oxidoreductase (24-hydroxylating), EC 1.14.13.98
   H(+) + cholesterol + dioxygen + NADPH <-> (24S)-24-hydroxycholesterol + H2O + NADP(+)  (intracellular)
   Genes: cyp46a1.4 or cyp46a1.3 or cyp46a1.2

7. cholest-5-ene-3beta,27-diol,NADPH:oxygen oxidoreductase (7alpha-hydroxylating), EC 1.14.13.100, 1.14.13.17, 1.14.13.60
   H2O + NADP(+) + 7alpha,26-dihydroxycholesterol <-> H(+) + dioxygen + NADPH + 26-hydroxycholesterol  (intracellular)
   Genes: cyp7b1 or cyp7a1

8. cholest-5-ene-3beta,25-diol,NADPH:oxygen oxidoreductase(7alpha-hydroxylating), EC 1.14.13.100
   H(+) + dioxygen + NADPH + 25-hydroxycholesterol <-> 7alpha,25-dihydroxycholesterol + H2O + NADP(+)  (intracellular)
   Genes: cyp7b1

9. cholest-5-ene-3beta,26-diol,NADPH:oxygen oxidoreductase (26-hydroxylating), EC 1.14.13.15
   H(+) + 3 H2O + 2 NADP(+) + cholest-5-en-3β-ol-26-oate <-> 2 H(+) + 2 dioxygen + 2 NADPH + 26-hydroxycholesterol  (intracellular)
   Genes: cyp27a1 or XB1001094

10. 7alpha,26-dihydroxy-4-cholesten-3-one,NADPH:oxygen oxidoreductase (26-hydroxylating), EC 1.14.13.15
   3 H2O + 2 NADP(+) + 7alpha-Hydroxy-3-oxo-4-cholestenoate <-> 2 H(+) + 2 dioxygen + 2 NADPH + 7alpha,26-dihydroxycholest-4-en-3-one  (intracellular)
   Genes: cyp27a1 or XB1001094

11. 7alpha,27-dihydroxycholesterol:NAD+ 3-oxidoreductase, EC 1.1.1.145, 1.1.1.181
   H(+) + NADH(2-) + 7alpha,26-dihydroxycholest-4-en-3-one <-> NAD(+) + 7alpha,26-dihydroxycholesterol  (intracellular)
   Genes: hsd3b7 or hsd3b7l

12. 3beta,7alpha-dihydroxy-5-cholestenoate:NAD+ 3-oxidoreductase, EC 1.1.1.181
   H(+) + NADH(2-) + 7alpha-Hydroxy-3-oxo-4-cholestenoate <-> 3beta,7alpha-Dihydroxy-5-cholestenoate + NAD(+)  (intracellular)
   Genes: hsd3b7 or hsd3b7l

13. 3beta-hydroxy-5-cholestenoate,NADPH:oxygen oxidoreductase (7alpha-hydroxylating), EC 1.14.13.100
   H2O + NADP(+) + 3beta,7alpha-Dihydroxy-5-cholestenoate <-> H(+) + H(+) + dioxygen + NADPH + cholest-5-en-3β-ol-26-oate  (intracellular)
   Genes: cyp7b1

14. 5beta-Cholestane-3alpha,7alpha,12alpha-triol,NADPH:oxygen oxidoreductase (26-hydroxylating), EC 1.14.13.15
   H2O + NADP(+) + (25R)-5beta-cholestane-3alpha,7alpha,12alpha,26-tetrol <-> H(+) + dioxygen + NADPH + 5beta-cholestane-3alpha,7alpha,12alpha-triol  (intracellular)
   Genes: cyp27a1 or XB1001094

15. Cholesterol,NADPH:oxygen oxidoreductase (7alpha-hydroxylating), EC 1.14.13.17
   H2O + NADP(+) + 7alpha-hydroxycholesterol <-> H(+) + cholesterol + dioxygen + NADPH  (intracellular)
   Genes: cyp7a1

16. cholesterol 26-hydroxylase, EC 1.14.13.15
   H2O + NADP(+) + 26-hydroxycholesterol <-> H(+) + cholesterol + dioxygen + NADPH  (intracellular)
   Genes: cyp27a1 or XB1001094

17. 3alpha,7alpha,12alpha-trihydroxy-5beta-cholestanoate,NADPH:oxygen oxidoreductase (26-hydroxylating), EC 1.14.13.15
   H2O + NADP(+) + (25R)-3alpha,7alpha,12alpha-trihydroxy-5beta-cholestan-26-oate <-> dioxygen + NADPH + (25R)-3alpha,7alpha,12alpha-trihydroxy-5beta-cholestan-26-al  (intracellular)
   Genes: cyp27a1 or XB1001094

18. 7alpha-hydroxycholest-4-en-3-one,NADPH:oxygen oxidoreductase(12alpha-hydroxylating), EC 1.14.13.95
   H2O + NADP(+) + 7alpha,12alpha-dihydroxycholest-4-en-3-one <-> H(+) + dioxygen + 7alpha-hydroxycholest-4-en-3-one + NADPH  (intracellular)
   Genes: cyp8b1

19. 24-Hydroxycholesterol,NADPH:oxygen oxidoreductase(7alpha-hydroxylating), EC 1.14.13.99
   H2O + (24S)-7alpha,24-dihydroxycholesterol + NADP(+) <-> H(+) + (24S)-24-hydroxycholesterol + dioxygen + NADPH  (intracellular)
   Genes: cyp39a1

20. 5beta-cholestane-3alpha,7alpha-diol,NADPH:oxygen oxidoreductase (26-hydroxylating), EC 1.14.13.15
   H(+) + dioxygen + NADPH + 5beta-cholestane-3alpha,7alpha-diol <-> 5beta-cholestane-3alpha,7alpha,26-triol + H2O + NADP(+)  (intracellular)
   Genes: cyp27a1 or XB1001094

21. 7alpha-Hydroxy-5beta-cholestan-3-one:NADP+ delta4-oxidoreductase, EC 1.3.1.3, 1.3.99.6
   H(+) + 7alpha-hydroxycholest-4-en-3-one + NADPH <-> 7alpha-hydroxy-5beta-cholestan-3-one + NADP(+)  (intracellular)
   Genes: akr1d1

22. 3alpha,7alpha-dihydroxy-5beta-cholestanate,NADPH:oxygen oxidoreductase (26-hydroxylating), EC 1.14.13.15
   H2O + NADP(+) + (25R)-3alpha,7alpha-dihydroxy-5beta-cholestan-26-oate <-> 3alpha,7alpha-dihydroxy-5beta-cholestan-26-al + dioxygen + NADPH  (intracellular)
   Genes: cyp27a1 or XB1001094

23. R08758, EC 1.14.13.15
   3alpha,7alpha-dihydroxy-5beta-cholestan-26-al <-> 5beta-cholestane-3alpha,7alpha,26-triol  (intracellular)
   Genes: cyp27a1 or XB1001094

24. 7alpha,12alpha-Dihydroxy-5beta-cholestan-3-one:NADP+ delta4-oxidoreductase, EC 1.3.1.3, 1.3.99.6
   H(+) + NADPH + 7alpha,12alpha-dihydroxycholest-4-en-3-one <-> 7alpha,12alpha-dihydroxy-5beta-cholestan-3-one + NADP(+)  (intracellular)
   Genes: akr1d1

25. 7alpha-Hydroxycholesterol:NAD+ 3-oxidoreductase, EC 1.1.1.145, 1.1.1.181
   H(+) + NADH(2-) + 7alpha-hydroxycholest-4-en-3-one <-> 7alpha-hydroxycholesterol + NAD(+)  (intracellular)
   Genes: hsd3b7 or hsd3b7l

26. cholest-5-ene-3beta,7alpha,25-triol:NAD+ 3-oxidoreductase, EC 1.1.1.181
   H(+) + NADH(2-) + 7alpha,25-Dihydroxy-4-cholesten-3-one <-> 7alpha,25-dihydroxycholesterol + NAD(+)  (intracellular)
   Genes: hsd3b7 or hsd3b7l

27. 3alpha,7alpha,24-trihydroxy-5beta-cholestanoyl-CoA:NAD+ oxidoreductase, EC 1.1.1.35
   H(+) + NADH(2-) + 3α,7α-dihydroxy-24-oxo-5β-cholestanoyl CoA <-> (24R,25R)-3α,7α,24-trihydroxy-5β-cholestanoyl CoA + NAD(+)  (intracellular)
   Genes: hsd17b4

28. 3alpha,7alpha,12alpha,24-tetrahydroxy-5beta-cholestanoyl-CoA:NAD+ oxidoreductase, EC 1.1.1.35
   H(+) + NADH(2-) + 3alpha,7alpha,12alpha-trihydroxy-24-oxo-5beta-cholestan-26-oyl-CoA(4-) <-> (24R,25R)-3alpha,7alpha,12alpha,24-tetrahydroxy-5beta-cholestan-26-oyl-CoA + NAD(+)  (intracellular)
   Genes: hsd17b4

29. (24R,25R)-3alpha,7alpha,12alpha,24-tetrahydroxy-5beta-cholestanoyl-CoA hydro-lyase, EC 4.2.1.107
   H2O + (24E)-3alpha,7alpha,12alpha-trihydroxy-5beta-cholest-24-en-26-oyl-CoA <-> (24R,25R)-3alpha,7alpha,12alpha,24-tetrahydroxy-5beta-cholestan-26-oyl-CoA  (intracellular)
   Genes: hsd17b4

30. (24S)-cholest-5-ene-3beta,7alpha,24-triol:NAD+ 3-oxidoreductase, EC 1.1.1.181
   H(+) + NADH(2-) + 7alpha,24-dihydroxycholest-4-en-3-one <-> (24S)-7alpha,24-dihydroxycholesterol + NAD(+)  (intracellular)
   Genes: hsd3b7 or hsd3b7l

31. 3alpha,7alpha,24-trihydroxy-5beta-cholestanoyl-CoA hydro-lyase [3alpha,7alpha-dihydroxy-5beta-cholest-24-enoyl-CoA-forming], EC 4.2.1.107
   H2O + (24E)-3α,7α-dihydroxy-5β-cholest-24-enoyl-CoA <-> (24R,25R)-3α,7α,24-trihydroxy-5β-cholestanoyl CoA  (intracellular)
   Genes: hsd17b4

32. R08759, EC 1.14.13.15
   (25R)-5beta-cholestane-3alpha,7alpha,12alpha,26-tetrol <-> (25R)-3alpha,7alpha,12alpha-trihydroxy-5beta-cholestan-26-al  (intracellular)
   Genes: cyp27a1 or XB1001094

33. 3alpha,7alpha,12alpha-trihydroxy-5beta-cholanoyl-CoA:propanoyl-CoA C-acyltransferase, EC 2.3.1.154, 2.3.1.16, 2.3.1.176
   CoA + 3alpha,7alpha,12alpha-trihydroxy-24-oxo-5beta-cholestan-26-oyl-CoA(4-) <-> choloyl-CoA + propionyl-CoA(4-)  (intracellular)
   Genes: scp2

34. Choloyl-CoA:glycine N-choloyltransferase, EC 2.3.1.65
   H(+) + CoA + glycocholate <-> glycine + choloyl-CoA  (intracellular)
   Genes: baat or 100497891

35. Choloyl-CoA:glycine N-choloyltransferase, EC 2.3.1.65
   taurine + choloyl-CoA <-> CoA + Taurocholate  (intracellular)
   Genes: baat or 100497891

36. choloyl-CoA hydrolase, EC 3.1.2.27
   H2O + choloyl-CoA <-> H(+) + CoA + cholate  (intracellular)
   Genes: acot8

37. Cholate:CoA ligase (AMP-forming), EC 6.2.1.7
   diphosphate(3-) + AMP + choloyl-CoA <-> CoA + ATP + cholate  (intracellular)
   Genes: acot8

38. 3alpha,7alpha-dihydroxy-5beta-cholanoyl-CoA:glycine N-choloyltransferase, EC 2.3.1.65
   H(+) + CoA + glycochenodeoxycholate <-> glycine + chenodeoxycholoyl-CoA  (intracellular)
   Genes: baat or 100497891

39. Propanoyl-CoA:acetyl-CoA C-acyltransferase, EC 2.3.1.154, 2.3.1.176
   CoA + 3α,7α-dihydroxy-24-oxo-5β-cholestanoyl CoA <-> chenodeoxycholoyl-CoA + propionyl-CoA(4-)  (intracellular)
   Genes: scp2

40. 3alpha,7alpha-dihydroxy-5beta-cholanoyl-CoA:taurine N-choloyltransferase, EC 2.3.1.65
   H(+) + CoA + taurochenodeoxycholate <-> taurine + chenodeoxycholoyl-CoA  (intracellular)
   Genes: baat or 100497891

41. chenodeoxycholoyl-CoA hydrolase, EC 3.1.2.27
   H2O + chenodeoxycholoyl-CoA <-> H(+) + chenodeoxycholate + CoA  (intracellular)
   Genes: acot8

42. chenodeoxycholate:CoA ligase (AMP-forming), EC 6.2.1.7
   diphosphate(3-) + AMP + chenodeoxycholoyl-CoA <-> chenodeoxycholate + CoA + ATP  (intracellular)
   Genes: acot8

Genes: cyp46a1.4, cyp46a1.3, cyp46a1.2, cyp7b1, cyp7a1, cyp27a1, XB1001094, akr1d1, amacr, acox2, ch25h, LOC100497262, hsd17b4, scp2, baat, 100497891, hsd3b7, hsd3b7l, cyp8b1, cyp39a1, acot8